MapMan bin: Vesicle trafficking > endocytic trafficking > ESCRT-mediated sorting > ESCRT-II complex
Species: Ananas comosus
Database: MapMan bin assignment (PLAZA 5.0)
Identifier: 22.4.1.2
Parent bin: Vesicle trafficking > endocytic trafficking > ESCRT-mediated sorting
Child terms with annotated genes: Vesicle trafficking > endocytic trafficking > ESCRT-mediated sorting > ESCRT-II complex > component VPS22 (1); Vesicle trafficking > endocytic trafficking > ESCRT-mediated sorting > ESCRT-II complex > component VPS25 (1); Vesicle trafficking > endocytic trafficking > ESCRT-mediated sorting > ESCRT-II complex > component VPS36 (1)

Vesicle trafficking > endocytic trafficking > ESCRT-mediated sorting > ESCRT-II complex > component VPS22 (1):
Aco015143

Vesicle trafficking > endocytic trafficking > ESCRT-mediated sorting > ESCRT-II complex > component VPS25 (1):
Aco006072

Vesicle trafficking > endocytic trafficking > ESCRT-mediated sorting > ESCRT-II complex > component VPS36 (1):
LOC109728310
